# Protein homeostasis > ubiquitin-proteasome system > ubiquitin-fold protein conjugation > RUB/NEDD8 conjugation (neddylation)

Organism: Oryza alta
Source: MapMan bin assignment (PLAZA 5.0)

Protein homeostasis > ubiquitin-proteasome system > ubiquitin-fold protein conjugation > RUB/NEDD8 conjugation (neddylation) > ubiquitin-fold protein (RUB) (3):
- GWHGAZTO004053
- GWHGAZTO039857
- GWHGAZTO088623

Protein homeostasis > ubiquitin-proteasome system > ubiquitin-fold protein conjugation > RUB/NEDD8 conjugation (neddylation) > RUB activating E1 heterodimer (4):
GWHGAZTO077232, GWHGAZTO040165, GWHGAZTO027357, GWHGAZTO054391

Protein homeostasis > ubiquitin-proteasome system > ubiquitin-fold protein conjugation > RUB/NEDD8 conjugation (neddylation) > RUB conjugation E2 protein (RCE1) (6):
GWHGAZTO050784, GWHGAZTO097243, GWHGAZTO094854, GWHGAZTO060146, GWHGAZTO007482, GWHGAZTO048264

Protein homeostasis > ubiquitin-proteasome system > ubiquitin-fold protein conjugation > RUB/NEDD8 conjugation (neddylation) > RUB ligase E3 activities (5):
GWHGAZTO052949, GWHGAZTO086537, GWHGAZTO071995, GWHGAZTO041581, GWHGAZTO037696

Identifier: 19.2.2.3
Parent bin: Protein homeostasis > ubiquitin-proteasome system > ubiquitin-fold protein conjugation
Child terms with annotated genes: Protein homeostasis > ubiquitin-proteasome system > ubiquitin-fold protein conjugation > RUB/NEDD8 conjugation (neddylation) > ubiquitin-fold protein (RUB) (3); Protein homeostasis > ubiquitin-proteasome system > ubiquitin-fold protein conjugation > RUB/NEDD8 conjugation (neddylation) > RUB activating E1 heterodimer (4); Protein homeostasis > ubiquitin-proteasome system > ubiquitin-fold protein conjugation > RUB/NEDD8 conjugation (neddylation) > RUB conjugation E2 protein (RCE1) (6); Protein homeostasis > ubiquitin-proteasome system > ubiquitin-fold protein conjugation > RUB/NEDD8 conjugation (neddylation) > RUB ligase E3 activities (5)
